Phosphatidylinositol signaling pathway in Enhydra lutris kenyoni

Class: Signal transduction. Proteins placed by automatic annotation (unreviewed entries).

Member. Genes: LOC111155844 (A0A2Y9KDV0)
  1D-myo-inositol 3,4-bisphosphate + H2O = 1D-myo-inositol 3-phosphate + phosphate [RHEA:43388]
  1D-myo-inositol 1,3,4-trisphosphate + H2O = 1D-myo-inositol 1,3-bisphosphate + phosphate [RHEA:43392]
Member. Genes: LOC111155844 (A0A2Y9KEQ8)
  1D-myo-inositol 1,3,4-trisphosphate + H2O = 1D-myo-inositol 1,3-bisphosphate + phosphate [RHEA:43392]
  1D-myo-inositol 3,4-bisphosphate + H2O = 1D-myo-inositol 3-phosphate + phosphate [RHEA:43388]
